Pectin degradation in Mucilaginibacter mali

Class: Glycan metabolism. Proteins placed by automatic annotation (unreviewed entries).

Sub-pathway: 2-dehydro-3-deoxy-D-gluconate from pectin
Step 1 of 5: pectinesterase (EC 3.1.1.11). Genes: HQ865_13290 (A0A7D4Q1R6), HQ865_01870 (A0A7D4TSR9)
  [(1->4)-alpha-D-galacturonosyl methyl ester](n) + n H2O = [(1->4)-alpha-D-galacturonosyl](n) + n methanol + n H(+) [RHEA:22380]
Step 4 of 5: 5-dehydro-4-deoxy-D-glucuronate isomerase (EC 5.3.1.17). Genes: kduI (HQ865_03925, A0A7D4UEG3)
  5-dehydro-4-deoxy-D-glucuronate = 3-deoxy-D-glycero-2,5-hexodiulosonate [RHEA:23896]
